Organism: Oryza brachyantha
Source: MapMan bin assignment (PLAZA 5.0)

Component NDUFB1 (1):
- LOC102713565 (NADH-ubiquinone oxidoreductase 20.9 kDa subunit)

Component NDUFB2 (1):
LOC102720089

Component NDUFB4 (1):
OB01G39950

Component NDUFB7 (1):
LOC102705142

Component NDUFB8 (1):
- OB10G25010

Component NDUFB9 (1):
LOC102718846

Component NDUFB10 (1):
LOC102722615

MapMan bin: Cellular respiration > oxidative phosphorylation > NADH dehydrogenase complex > non-core modules > beta subcomplex
Identifier: 2.4.1.4.2
Parent bin: Cellular respiration > oxidative phosphorylation > NADH dehydrogenase complex > non-core modules
Child terms with annotated genes: Cellular respiration > oxidative phosphorylation > NADH dehydrogenase complex > non-core modules > beta subcomplex > component NDUFB1 (1); Cellular respiration > oxidative phosphorylation > NADH dehydrogenase complex > non-core modules > beta subcomplex > component NDUFB2 (1); Cellular respiration > oxidative phosphorylation > NADH dehydrogenase complex > non-core modules > beta subcomplex > component NDUFB4 (1); Cellular respiration > oxidative phosphorylation > NADH dehydrogenase complex > non-core modules > beta subcomplex > component NDUFB7 (1); Cellular respiration > oxidative phosphorylation > NADH dehydrogenase complex > non-core modules > beta subcomplex > component NDUFB8 (1); Cellular respiration > oxidative phosphorylation > NADH dehydrogenase complex > non-core modules > beta subcomplex > component NDUFB9 (1); Cellular respiration > oxidative phosphorylation > NADH dehydrogenase complex > non-core modules > beta subcomplex > component NDUFB10 (1)
